Hexose metabolism in Ligilactobacillus apodemi DSM 16634 = JCM 16172

Class: Carbohydrate metabolism. Proteins placed by automatic annotation (unreviewed entries).

Member: aldose 1-epimerase (EC 5.1.3.3); maltose epimerase (EC 5.1.3.21). Genes: FC32_GL000433 (A0A0R1U738)
  alpha-D-glucose = beta-D-glucose [RHEA:10264]
  alpha-maltose = beta-maltose [RHEA:21228]
